Acetyl-CoA biosynthesis in Streptomyces gardneri

Class: Metabolic intermediate biosynthesis. Proteins placed by automatic annotation (unreviewed entries).

Sub-pathway: acetyl-CoA from acetate
Step 1 of 2: acetate kinase (EC 2.7.2.1). Genes: ackA (SGA01_24930, A0A4Y3RJ03)
  acetate + ATP = acetyl phosphate + ADP [RHEA:11352]
Step 2 of 2: phosphate acetyltransferase (EC 2.3.1.8). Genes: pta (SGA01_24940, A0A4Y3RHQ2)
  acetyl-CoA + phosphate = acetyl phosphate + CoA [RHEA:19521]
